Organism: Mannheimia pernigra. Proteins placed by automatic annotation (unreviewed entries).

Sub-pathway: XMP from IMP
Step 1 of 1: IMP dehydrogenase (EC 1.1.1.205). Genes: guaB (HV559_06720, A0A7D5E016)
  IMP + NAD(+) + H2O = XMP + NADH + H(+) [RHEA:11708]

Pathway: XMP biosynthesis via de novo pathway (purine metabolism) in Mannheimia pernigra.
